MapMan bin: Cell cycle organisation > organelle division > plastid division > regulatory protein (GC1/SulA)
Species: Eucalyptus grandis
Database: MapMan bin assignment (PLAZA 5.0)
Identifier: 13.6.1.5
Parent bin: Cell cycle organisation > organelle division > plastid division

Genes assigned to this bin (1):
- LOC104453383 (epimerase family protein SDR39U1 homolog, chloroplastic)
